Protein glycosylation in Trichogramma brassicae

Class: Protein modification. Proteins placed by automatic annotation (unreviewed entries).

Member: alpha-1,3-mannosyl-glycoprotein 2-beta-N-acetylglucosaminyltransferase (EC 2.4.1.101). Genes: TBRA_LOCUS11623 (A0A6H5IQZ3)
  N(4)-(alpha-D-Man-(1->3)-[alpha-D-Man-(1->3)-[alpha-D-Man-(1->6)]-alpha-D-Man-(1->6)]-beta-D-Man-(1->4)-beta-D-GlcNAc-(1->4)-beta-D-GlcNAc)-L-asparaginyl-[protein] (N-glucan mannose isomer 5A1,2) + UDP-N-acetyl-alpha-D-glucosamine = N(4)-{beta-D-GlcNAc-(1->2)-alpha-D-Man-(1->3)-[alpha-D-Man-(1->3)-[alpha-D-Man-(1->6)]-alpha-D-Man-(1->6)]-beta-D-Man-(1->4)-beta-D-GlcNAc-(1->4)-beta-D-GlcNAc}-L-asparaginyl-[protein] + UDP + H(+) [RHEA:11456]
Member: alpha-1,6-mannosyl-glycoprotein 2-beta-N-acetylglucosaminyltransferase (EC 2.4.1.143). Genes: TBRA_LOCUS13796 (A0A6H5IWT7)
  an N(4)-{beta-D-GlcNAc-(1->2)-alpha-D-Man-(1->3)-[alpha-D-Man-(1->6)]-beta-D-Man-(1->4)-beta-D-GlcNAc-(1->4)-beta-D-GlcNAc}-L-asparaginyl-[protein] + UDP-N-acetyl-alpha-D-glucosamine = N(4)-{beta-D-GlcNAc-(1->2)-alpha-D-Man-(1->3)-[beta-D-GlcNAc-(1->2)-alpha-D-Man-(1->6)]-beta-D-Man-(1->4)-beta-D-GlcNAc-(1->4)-beta-D-GlcNAc}-L-asparaginyl-[protein] + UDP + H(+) [RHEA:12941]
Member: UDP-N-acetylglucosamine--dolichyl-phosphate N-acetylglucosaminephosphotransferase (EC 2.7.8.15). Genes: TBRA_LOCUS3099 (A0A6H5I828)
  a di-trans,poly-cis-dolichyl phosphate + UDP-N-acetyl-alpha-D-glucosamine = an N-acetyl-alpha-D-glucosaminyl-diphospho-di-trans,poly-cis-dolichol + UMP [RHEA:13289]
Member: dolichyl-phosphate-mannose--protein mannosyltransferase (EC 2.4.1.109). Genes: TBRA_LOCUS1594 (A0A6H5I058)
  a di-trans,poly-cis-dolichyl beta-D-mannosyl phosphate + L-seryl-[protein] = 3-O-(alpha-D-mannosyl)-L-seryl-[protein] + a di-trans,poly-cis-dolichyl phosphate + H(+) [RHEA:17377]
  a di-trans,poly-cis-dolichyl beta-D-mannosyl phosphate + L-threonyl-[protein] = 3-O-(alpha-D-mannosyl)-L-threonyl-[protein] + a di-trans,poly-cis-dolichyl phosphate + H(+) [RHEA:53396]
Member: dolichyl-phosphate beta-D-mannosyltransferase (EC 2.4.1.83). Genes: TBRA_LOCUS5541 (A0A6H5I6P5)
  a di-trans,poly-cis-dolichyl phosphate + GDP-alpha-D-mannose = a di-trans,poly-cis-dolichyl beta-D-mannosyl phosphate + GDP [RHEA:21184]
Member: dolichyl-diphosphooligosaccharide--protein glycotransferase (EC 2.4.99.18). Genes: TBRA_LOCUS4806 (A0A6H5I6Q4), TBRA_LOCUS10124 (A0A6H5INP4)
  a di-trans,poly-cis-dolichyl diphosphooligosaccharide + L-asparaginyl-[protein] = N(4)-(oligosaccharide-(1->4)-N-acetyl-beta-D-glucosaminyl-(1->4)-N-acetyl-beta-D-glucosaminyl)-L-asparaginyl-[protein] + a di-trans,poly-cis-dolichyl diphosphate + H(+) [RHEA:22980]
Member: GDP-Man:Man3GlcNAc2-PP-dolichol alpha-1,2-mannosyltransferase (EC 2.4.1.131). Genes: TBRA_LOCUS14564 (A0A6H5J062)
  an alpha-D-Man-(1->3)-[alpha-D-Man-(1->6)]-beta-D-Man-(1->4)-beta-D-GlcNAc-(1->4)-alpha-D-GlcNAc-diphospho-di-trans,poly-cis-dolichol + 2 GDP-alpha-D-mannose = an alpha-D-Man-(1->2)-alpha-D-Man-(1->2)-alpha-D-Man-(1->3)-[alpha-D-Man-(1->6)]-beta-D-Man-(1->4)-beta-D-GlcNAc-(1->4)-alpha-D-GlcNAc-diphospho-di-trans,poly-cis-dolichol + 2 GDP + 2 H(+) [RHEA:29523]
Member: dolichyl-P-Man:Man7GlcNAc2-PP-dolichol alpha-1,6-mannosyltransferase (EC 2.4.1.260). Genes: TBRA_LOCUS3212 (A0A6H5I410)
  an alpha-D-Man-(1->2)-alpha-D-Man-(1->2)-alpha-D-Man-(1->3)-[alpha-D-Man-(1->2)-alpha-D-Man-(1->3)-alpha-D-Man-(1->6)]-beta-D-Man-(1->4)-beta-D-GlcNAc-(1->4)-alpha-D-GlcNAc-diphospho-di-trans,poly-cis-dolichol + a di-trans,poly-cis-dolichyl beta-D-mannosyl phosphate = an alpha-D-Man-(1->2)-alpha-D-Man-(1->2)-alpha-D-Man-(1->3)-[alpha-D-Man-(1->2)-alpha-D-Man-(1->3)-[alpha-D-Man-(1->6)]-alpha-D-Man-(1->6)]-beta-D-Man-(1->4)-beta-D-GlcNAc-(1->4)-alpha-D-GlcNAc-diphospho-di-trans,poly-cis-dolichol + a di-trans,poly-cis-dolichyl phosphate + H(+) [RHEA:29535]
Member. Genes: TBRA_LOCUS3581 (A0A6H5I1J9)
  3-O-[beta-D-Xyl-(1->4)-Rib-ol-P-Rib-ol-P-3-beta-D-GalNAc-(1->3)-beta-D-GlcNAc-(1->4)-(O-6-P-alpha-D-Man)]-Thr-[protein] + UDP-alpha-D-glucuronate = 3-O-[beta-D-GlcA-(1->3)-beta-D-Xyl-(1->4)-Rib-ol-P-Rib-ol-P-3-beta-D-GalNAc-(1->3)-beta-D-GlcNAc-(1->4)-(O-6-P-alpha-D-Man)]-Thr-[protein] + UDP + H(+) [RHEA:46860]
Member: polypeptide N-acetylgalactosaminyltransferase (EC 2.4.1.41). Genes: TBRA_LOCUS16789 (A0A6H5JC03)
  L-threonyl-[protein] + UDP-N-acetyl-alpha-D-galactosamine = a 3-O-[N-acetyl-alpha-D-galactosaminyl]-L-threonyl-[protein] + UDP + H(+) [RHEA:52424]
  L-seryl-[protein] + UDP-N-acetyl-alpha-D-galactosamine = a 3-O-[N-acetyl-alpha-D-galactosaminyl]-L-seryl-[protein] + UDP + H(+) [RHEA:23956]
Member: dolichyl-phosphate-mannose--protein mannosyltransferase (EC 2.4.1.109). Genes: TBRA_LOCUS1156 (A0A6H5HUD3), TBRA_LOCUS7679 (A0A6H5IMK8), TBRA_LOCUS9318 (A0A6H5IPL8), TBRA_LOCUS9519 (A0A6H5ISJ9)
  a di-trans,poly-cis-dolichyl beta-D-mannosyl phosphate + L-threonyl-[protein] = 3-O-(alpha-D-mannosyl)-L-threonyl-[protein] + a di-trans,poly-cis-dolichyl phosphate + H(+) [RHEA:53396]
  a di-trans,poly-cis-dolichyl beta-D-mannosyl phosphate + L-seryl-[protein] = 3-O-(alpha-D-mannosyl)-L-seryl-[protein] + a di-trans,poly-cis-dolichyl phosphate + H(+) [RHEA:17377]
Member: peptide-O-fucosyltransferase (EC 2.4.1.221). Genes: TBRA_LOCUS7620 (A0A6H5IGK3)
  L-seryl-[protein] + GDP-beta-L-fucose = 3-O-(alpha-L-fucosyl)-L-seryl-[protein] + GDP + H(+) [RHEA:63644]
  L-threonyl-[protein] + GDP-beta-L-fucose = 3-O-(alpha-L-fucosyl)-L-threonyl-[protein] + GDP + H(+) [RHEA:70491]
Other members. Genes: TBRA_LOCUS1485 (A0A6H5HV48), TBRA_LOCUS1736 (A0A6H5HWG0), TBRA_LOCUS1966 (A0A6H5HXA1), TBRA_LOCUS1643 (A0A6H5HXW0), TBRA_LOCUS3296 (A0A6H5I271), TBRA_LOCUS2852 (A0A6H5I2T5), TBRA_LOCUS3490 (A0A6H5I4T2), TBRA_LOCUS5201 (A0A6H5I5V8), TBRA_LOCUS4510 (A0A6H5I7M5), TBRA_LOCUS6535 (A0A6H5I9J2), TBRA_LOCUS8316 (A0A6H5IHB5), TBRA_LOCUS7974 (A0A6H5II03), TBRA_LOCUS7558 (A0A6H5IJT7), TBRA_LOCUS10591 (A0A6H5IKR2), TBRA_LOCUS11100 (A0A6H5IRA7), TBRA_LOCUS12379 (A0A6H5J058), TBRA_LOCUS15314 (A0A6H5J275), TBRA_LOCUS15844 (A0A6H5J3L8), TBRA_LOCUS16339 (A0A6H5JAY0)
